A KEGG organism pathway
Organism: Brevibacillus brevis (Prokaryotes > Bacteria > Bacilli > Brevibacillus)
The steps and any description are KEGG's general ones. This genome's genes are matched to them by orthology.

Reactions
L-Glutamate => L-Glutamyl 5-phosphate. ATP + L-Glutamate <=> ADP + L-Glutamyl 5-phosphate (R00239, EC 2.7.2.11). Catalysed by glutamate 5-kinase: proB (BBR47_49040).
L-Glutamyl 5-phosphate => L-Glutamate 5-semialdehyde. L-Glutamate 5-semialdehyde + Orthophosphate + NADP+ <=> L-Glutamyl 5-phosphate + NADPH + H+ (R03313, EC 1.2.1.41). Catalysed by glutamate-5-semialdehyde dehydrogenase: proA (BBR47_49050).

The pathway described above: Carbapenem biosynthesis - Brevibacillus brevis
KEGG pathway bbe00332
Class: Metabolism > Biosynthesis of other secondary metabolites

Carbapenems are broad-spectrum beta-lactam antibiotics, which are often considered as the antibiotics of last resort. A naturally occurring carbapenem, thienamycin, was first discovered in Streptomyces cattleya. This diagram shows how a simple carbapenem, carbapenem-3-carboxylate, is synthesized from malonyl-CoA and pyrroline-5-carboxylate. For structurally complex carbapenems, such as thienamycin, olivanic acid, epi-thienamycin and carbapenems of the OA-6129 group, uncertainty remains about the mechanism and timing for the inversion of the C-5 carbapenam bridgehead, the desaturation of the C-2/C-3 bond and the attachment of the C-2 and C-6 side chains.
